GMP biosynthesis in Anaerobranca gottschalkii DSM 13577

Class: Purine metabolism. Proteins placed by automatic annotation (unreviewed entries).

Sub-pathway: GMP from XMP (L-Gln route)
Step 1 of 1: GMP synthase (glutamine-hydrolyzing) (EC 6.3.5.2). Genes: guaA (SAMN03080614_101636, A0A1I0A2J9)
  XMP + L-glutamine + ATP + H2O = GMP + L-glutamate + AMP + diphosphate + 2 H(+) [RHEA:11680]
